# Xylene degradation - Weissella jogaejeotgali
KEGG pathway wjo00622
Organism: Weissella jogaejeotgali (Prokaryotes > Bacteria > Bacilli > Weissella)
The steps and any description are KEGG's general ones. This genome's genes are matched to them by orthology.
Only part of this genome's gene assignments is listed here.
Class: Metabolism > Xenobiotics biodegradation and metabolism

## Reactions
* 4-Methylcatechol => 2-Hydroxy-5-methyl-cis,cis-muconic semialdehyde. 4-Methylcatechol + Oxygen <=> 2-Hydroxy-5-methyl-cis,cis-muconic semialdehyde (R05295, EC 1.13.11.2). Catalysed by catechol 2,3-dioxygenase: FOL01_0247.
* 2-Hydroxy-5-methyl-cis,cis-muconate <=> 2-Oxo-5-methyl-cis-muconate (R05389, EC 5.3.2.6). Catalysed by 4-oxalocrotonate tautomerase: FOL01_1364.
* 2,3-Dihydroxytoluene => 2-Hydroxy-6-keto-2,4-heptadienoate. 2,3-Dihydroxytoluene + Oxygen <=> 2-Hydroxy-6-keto-2,4-heptadienoate (R04089, EC 1.13.11.2). Catalysed by catechol 2,3-dioxygenase: FOL01_0247.
